A KEGG organism pathway
Organism: Equus przewalskii (Przewalski's horse) (Eukaryotes > Animals > Mammals > Perissodactyla)
Genes are placed on KEGG's reference pathway by orthology. The organism may not use every step.

Interactions and regulation (reference wiring, genes placed by orthology):
- NTNG1 binds LRRC4C.
- NTN1 activates DCC and the complex of DCC + UNC5B group (UNC5B, UNC5D, UNC5C, UNC5A).
- DCC activates PLCG1/PLCG2.
- DCC activates PTK2 by phosphorylation.
- DCC binds NCK1.
- NCK1 binds PAK1 group (PAK1, PAK2, PAK3, PAK4, PAK5, PAK6).
- PTK2 activates FYN and SRC.
- SRC activates RAC1 group (RAC1, RAC2, RAC3, 103552260 [RAC1]) and CDC42.
- CDC42 activates PAK1 group and ABLIM1/ABLIM3/ABLIM2.
- RAC1 group activates PAK1 group and ABLIM1/ABLIM3/ABLIM2.
- FYN activates RAC1 group and CDC42.
- FYN inhibits RHOA.
- RHOA activates ROCK1/ROCK2.
- PLCG1/PLCG2 indirectly activates Calcium cation.
- Calcium cation activates PPP3CB group (PPP3CB, PPP3CA, PPP3CC, PPP3R1, PPP3R2).
- PPP3CB group activates NFATC2/NFATC3/NFATC4 by dephosphorylation.
- NTNG2 binds LRRC4.
- RGMA activates NEO1.
- NEO1 activates PTK2.
- NEO1 binds ARHGEF12.
- PTK2 indirectly activates RHOA.
- ROCK1/ROCK2 activates MYL5 group (MYL5, MYL9, 103559953 [MYL12], 103559954 [MYL12]) by phosphorylation.
- PTK2 activates DCC and UNC5B group by phosphorylation.
- UNC5B group binds PTPN11/103558567 [PTPN11].
- SRC activates DCC and UNC5B group by phosphorylation.
- EFNA5 group (EFNA5, EFNA1, EFNA4, EFNA3, EFNA2) activates RASA1, FYN and EPHA1 group (EPHA1, EPHA2, EPHA3, EPHA4, EPHA5, EPHA6, EPHA7, EPHA8).
- EPHA1 group activates ABL1, RASA1 and NGEF.
- NGEF activates RHOA.
- NGEF inhibits RAC1 group and CDC42.
- RASA1 inhibits HRAS group (HRAS, KRAS, NRAS, 139085032 [KRAS]).
- HRAS group indirectly activates MAPK3/MAPK1.
- ABL1 activates ENAH.
- EFNB1/EFNB2/EFNB3 activates NCK2 and EPHB1 group (EPHB1, EPHB2, EPHB3, EPHB4, EPHB6).
- NCK2 activates PTK2.
- EPHB1 group activates ABL1, RASA1 and NGEF.
- CXCL12 activates CXCR4.
- CXCR4 activates GNAI1/GNAI3/GNAI2.
- SLIT1 activates ROBO2 and ROBO1.
- ROBO1 activates SRGAP2/SRGAP1/SRGAP3 and the complex of NCK2 + PAK1 group.
- The complex of NCK2 + PAK1 group activates RAC1 group.
- SRGAP2/SRGAP1/SRGAP3 inhibits CDC42.
- ROBO2 activates SRGAP2/SRGAP1/SRGAP3 and the complex of NCK2 + PAK1 group.
- SLIT2 activates ROBO2 and ROBO1.
- ROBO3 inhibits ROBO1.
- ABL1 activates ENAH, ROBO2 and ROBO1 by phosphorylation.
- PAK1 group binds NCK2.
- SEMA3G group (SEMA3G, SEMA3A, SEMA3F, SEMA3B, SEMA3D, SEMA3C, SEMA3E) activates NRP1/103567144 [NRP1].
- L1CAM activates NRP1/103567144 [NRP1].
- FES activates PLXNA3 group (PLXNA3, PLXNA4, PLXNA1, PLXNA2) and DPYSL2 by phosphorylation.
- PLXNA3 group activates RAC1 group.
- PLXNA3 group binds RND1 and NRP1/103567144 [NRP1].
- PAK1 group activates LIMK1/LIMK2 by phosphorylation.
- LIMK1/LIMK2 inhibits CFL2/CFL1 by phosphorylation.
- RND1 inhibits RHOA.
- FYN activates PLXNA3 group and CDK5 by phosphorylation.
- CDK5 activates DPYSL2 by phosphorylation.
- RHOD inhibits RND1.
- RHOD binds PLXNA3 group.
- GSK3B activates DPYSL2 by phosphorylation.
- SEMA4A group (SEMA4A, SEMA4D, SEMA4F, SEMA4B, SEMA4G, SEMA4C) activates PLXNB1/PLXNB2.
- PLXNB1/PLXNB2 inhibits RAC1 group and RRAS.
- PLXNB1/PLXNB2 binds MET, RND1 and ARHGEF12.
- RRAS activates RHOA.
- RHOA indirectly activates RAF1.
- ARHGEF12 activates RHOA.
- RND1 activates RHOA.
- SEMA7A activates PLXNC1 and ITGB1.
- ITGB1 indirectly activates PTK2.
- PTK2 indirectly activates MAPK3/MAPK1.
- SHH activates PTCH1 and BOC.
- PTCH1 activates SMO.
- SMO activates PRKCA.
- SMO indirectly activates Calcium cation.
- Calcium cation activates PRKCA.
- PRKCA activates ILK by phosphorylation.
- BOC activates SMO.
- SMO indirectly activates FYN/SRC by phosphorylation.
- WNT5B/WNT5A activates FZD3 and RYK.
- RYK indirectly activates Calcium cation.
- Calcium cation activates CAMK2A group (CAMK2A, CAMK2G, CAMK2D, CAMK2B).
- FZD3 indirectly activates Calcium cation.
- WNT4 activates FZD3.
- FZD3 indirectly activates PIK3CD group (PIK3CD, PIK3CB, PIK3CA, PIK3R1, PIK3R3, PIK3R2, 103554655 [PIK3CA_B_D]).
- PIK3CD group indirectly activates PDPK1.
- PDPK1 indirectly activates the complex of PRKCZ + PARD6A/PARD6G/PARD6B + PARD3.
- The complex of PRKCZ + PARD6A/PARD6G/PARD6B + PARD3 inhibits GSK3B by phosphorylation.
- The complex of BMP7/103557772 [BMP7] + GDF7 activates the complex of BMPR1B + BMPR2.
- The complex of BMPR1B + BMPR2 activates LIMK1.
- LIMK1 inhibits CFL2/CFL1 by phosphorylation.
- TRPC1 group (TRPC1, TRPC3, TRPC4, TRPC5, TRPC6) activates BMPR2.
- PPP3CB group activates SSH1/SSH3/SSH2.
- SSH1/SSH3/SSH2 activates CFL2/CFL1 by dephosphorylation.
- PARD3 binds the complex of PRKCZ + PARD6A/PARD6G/PARD6B.

Genes:
- WNT4 (103558485): Wnt family member 4 [K00408]
- WNT5B (103543266): protein Wnt-5b-like [K00444]
- WNT5B (103555816): Wnt family member 5B [K00444]
- WNT5A (103565849): Wnt family member 5A [K00444]
- PIK3CD (103549076): phosphatidylinositol-4,5-bisphosphate 3-kinase catalytic subunit delta [K00922; EC 2.7.1.153]
- PIK3CB (103550588): phosphatidylinositol 4,5-bisphosphate 3-kinase catalytic subunit beta isoform [K00922; EC 2.7.1.153]
- PIK3CA (103552150): phosphatidylinositol-4,5-bisphosphate 3-kinase catalytic subunit alpha [K00922; EC 2.7.1.153]
- 103554655: phosphatidylinositol 4 [K00922; EC 2.7.1.153]
- PLCG1 (103562208): phospholipase [K01116; EC 3.1.4.11]
- CDK5 (103564178): cyclin dependent kinase 5 [K02090; EC 2.7.11.22]
- FZD3 (103567492): frizzled class receptor 3 [K02329]
- PIK3R1 (103548220): phosphoinositide-3-kinase regulatory subunit 1 [K02649]
- PIK3R3 (103551868): phosphoinositide-3-kinase regulatory subunit 3 [K02649]
- PIK3R2 (103561550): phosphoinositide-3-kinase regulatory subunit 2 [K02649]
- PRKCA (103542405): protein kinase C alpha type isoform X1 [K02677; EC 2.7.11.13]
- HRAS (103567332): HRas proto-oncogene, GTPase [K02833]
- GSK3B (103547424): glycogen synthase kinase 3 beta [K03083; EC 2.7.11.26]
- CXCR4 (103548930): C-X-C motif chemokine receptor 4 [K04189]
- PARD3 (103555589): par-3 family cell polarity regulator [K04237]
- PPP3CB (103549452): protein phosphatase 3 catalytic subunit beta [K04348; EC 3.1.3.16]
- PPP3CA (103552390): protein phosphatase 3 catalytic subunit alpha [K04348; EC 3.1.3.16]
- PPP3CC (103552773): protein phosphatase 3 catalytic subunit gamma [K04348; EC 3.1.3.16]
- RASA1 (103545018): RAS p21 protein activator 1 [K04352]
- RAF1 (103554541): Raf-1 proto-oncogene, serine/threonine kinase [K04366; EC 2.7.11.1]
- MAPK3 (103547261): mitogen-activated protein kinase 3 [K04371; EC 2.7.11.24]
- MAPK1 (103562408): mitogen-activated protein kinase 1 [K04371; EC 2.7.11.24]
- 103552260: ras-related C3 botulinum toxin substrate 1-like [K04392]
- RAC1 (103555780): ras-related C3 botulinum toxin substrate 1 isoform X1 [K04392]
- CDC42 (103558482): cell division cycle 42 [K04393]
- PAK1 (103553799): p21 (RAC1) activated kinase 1 [K04409; EC 2.7.11.1]
- PAK2 (103559943): p21 (RAC1) activated kinase 2 [K04410; EC 2.7.11.1]
- RHOA (103553409): ras homolog family member [K04513]
- ROCK1 (103552805): Rho associated coiled-coil containing protein kinase 1 [K04514; EC 2.7.11.39]
- CAMK2A (103549121): calcium/calmodulin dependent protein kinase II alpha [K04515; EC 2.7.11.17]
- CAMK2G (103549465): calcium/calmodulin dependent protein kinase II gamma [K04515; EC 2.7.11.17]
- CAMK2D (103549616): calcium/calmodulin dependent protein kinase II delta [K04515; EC 2.7.11.17]
- CAMK2B (103554952): calcium/calmodulin dependent protein kinase II beta [K04515; EC 2.7.11.17]
- GNAI1 (103552141): guanine nucleotide-binding protein G(i) subunit alpha-1-like [K04630]
- GNAI3 (103553052): G protein subunit alpha i3 [K04630]
- GNAI2 (103557343): G protein subunit alpha i2 [K04630]
- BMPR2 (103549220): bone morphogenetic protein receptor type 2 [K04671; EC 2.7.11.30]
- TRPC1 (103541010): transient receptor potential cation channel subfamily C member 1 [K04964]
- TRPC3 (103567832): transient receptor potential cation channel subfamily C member 3 [K04966]
- TRPC4 (103555287): transient receptor potential cation channel subfamily C member 4 [K04967]
- TRPC5 (103567201): transient receptor potential cation channel subfamily C member 5 [K04968]
- TRPC6 (103558241): transient receptor potential cation channel subfamily [K04969]
- MET (103562070): MET proto-oncogene, receptor tyrosine kinase [K05099; EC 2.7.10.1]
- EPHA1 (103562811): Eph receptor A1 [K05102; EC 2.7.10.1]
- EPHA2 (103552924): EPH receptor A2 [K05103; EC 2.7.10.1]
- EPHA3 (103540801): Eph receptor A3 [K05104; EC 2.7.10.1]
- EPHA4 (103547172): Eph receptor A4 [K05105; EC 2.7.10.1]
- EPHA5 (103553349): Eph receptor A5 [K05106; EC 2.7.10.1]
- EPHA6 (103556807): Eph receptor A6 [K05107; EC 2.7.10.1]
- EPHA7 (103551805): EphA7 [K05108; EC 2.7.10.1]
- EPHA8 (103543983): Eph receptor A8 [K05109; EC 2.7.10.1]
- EPHB1 (103546365): Eph receptor B1 [K05110; EC 2.7.10.1]
- EPHB2 (103551309): Eph receptor B2 [K05111; EC 2.7.10.1]
- EPHB3 (103541615): Eph receptor B3 [K05112; EC 2.7.10.1]
- EPHB4 (103555656): Eph receptor B4 [K05113; EC 2.7.10.1]
- EPHB6 (103563207): Eph receptor B6 [K05114; EC 2.7.10.1]
- RYK (103546370): receptor-like tyrosine kinase [K05128; EC 2.7.10.1]
- EFNA5 (103540090): ephrin A5 [K05462]
- EFNA1 (103552854): ephrin A1 [K05462]
- EFNA4 (103552855): ephrin A4 [K05462]
- EFNA3 (103552874): ephrin A3 [K05462]
- EFNA2 (139083751): ephrin-A2 [K05462]
- EFNB1 (103543424): ephrin B1 [K05463]
- EFNB2 (103548605): ephrin B2 [K05463]
- EFNB3 (103557702): ephrin B3 [K05463]
- FYN (103547543): FYN proto-oncogene, Src family tyrosine kinase [K05703; EC 2.7.10.2]
- SRC (103560907): SRC proto-oncogene, non-receptor tyrosine kinase [K05704; EC 2.7.10.2]
- ITGB1 (103565316): integrin subunit beta 1 [K05719]
- PTK2 (103561848): protein tyrosine kinase 2 [K05725; EC 2.7.10.2]
- PAK3 (103566208): p21 (RAC1) activated kinase 3 [K05733; EC 2.7.11.1]
- PAK4 (103566036): p21 (RAC1) activated kinase 4 [K05734; EC 2.7.11.1]
- PAK6 (103561631): p21 (RAC1) activated kinase 6 [K05735; EC 2.7.11.1]
- PAK5 (103559731): p21 (RAC1) activated kinase 5 [K05736; EC 2.7.11.1]
- LIMK1 (103562888): LIM domain kinase 1 isoform X1 [K05743; EC 2.7.11.1]
- LIMK2 (103565974): LIM domain kinase 2 isoform X4 [K05744; EC 2.7.11.1]
- ENAH (103556271): enabled homolog (Drosophila) [K05746]
- CFL2 (103546412): cofilin-2 isoform X2 [K05765]
- CFL1 (103559372): cofilin-1 isoform X1 [K05765]
- SSH1 (103551430): protein phosphatase Slingshot homolog 1 isoform X1 [K05766; EC 3.1.3.16, 3.1.3.48]
- SSH3 (103559862): protein phosphatase Slingshot homolog 3 isoform X1 [K05766; EC 3.1.3.16, 3.1.3.48]
- SSH2 (103561896): protein phosphatase Slingshot homolog 2 isoform X1 [K05766; EC 3.1.3.16, 3.1.3.48]
- PLCG2 (103558212): phospholipase [K05859; EC 3.1.4.11]
- PARD6A (103542562): par-6 family cell polarity regulator alpha [K06093]
- PARD6G (103553166): par-6 family cell polarity regulator gamma [K06093]
- PARD6B (103560575): par-6 family cell polarity regulator beta [K06093]
- PTCH1 (103551335): patched 1 [K06225]
- SMO (103545915): smoothened, frizzled class receptor [K06226]
- PPP3R1 (103548960): protein phosphatase 3 regulatory subunit B, alpha [K06268]
- PPP3R2 (103552460): protein phosphatase 3 regulatory subunit B, beta [K06268]
- ILK (103553532): scaffold protein ILK isoform X1 [K06272; EC 2.7.11.1]
- PDPK1 (103551639): 3-phosphoinositide dependent protein kinase 1 [K06276; EC 2.7.11.1]
- SEMA4A (103548824): semaphorin-4A isoform X1 [K06521]
- SEMA4D (103552519): semaphorin-4D isoform X1 [K06521]
- SEMA4F (103557678): semaphorin-4F isoform X1 [K06521]
- SEMA4B (103558645): semaphorin-4B [K06521]
- SEMA4G (103560249): semaphorin-4G isoform X2 [K06521]
- SEMA4C (103561435): semaphorin-4C [K06521]
- SEMA7A (103567311): semaphorin-7A [K06529]
- L1CAM (103545858): neural cell adhesion molecule L1 isoform X1 [K06550]
- PLXNC1 (103547298): plexin-C1 isoform X1 [K06572]
- ABL1 (103562771): ABL proto-oncogene 1, non-receptor tyrosine kinase [K06619; EC 2.7.10.2]
- NRP1 (103542186): neuropilin-1 isoform X1 [K06724]
- 103567144: neuropilin-1-like [K06724]
- ROBO1 (103559376): roundabout, axon guidance receptor 1 [K06753]
- ROBO2 (103548114): roundabout guidance receptor 2 [K06754]
- ROBO3 (103561407): roundabout, axon guidance receptor 3 [K06755]
- DCC (103554287): DCC netrin 1 receptor [K06765]
- NEO1 (103556248): neogenin 1 [K06766]
- PLXNA3 (103545068): plexin A [K06820]
- PLXNA4 (103553386): plexin A [K06820]
- PLXNA1 (103559804): plexin A [K06820]
- PLXNA2 (103564785): plexin A [K06820]
- PLXNB1 (103556029): plexin B [K06821]
- PLXNB2 (103559486): plexin B [K06821]
- SLIT1 (103560833): slit 1 [K06838]
- SLIT2 (103553517): slit 2 [K06839]
- SEMA3G (103546520): semaphorin 3 [K06840]
- SEMA3A (103555763): semaphorin 3 [K06840]
- SEMA3F (103557339): semaphorin 3 [K06840]
- SEMA3B (103557346): semaphorin 3 [K06840]
- SEMA3D (103559652): semaphorin 3 [K06840]
- SEMA3C (103562349): semaphorin 3 [K06840]
- SEMA3E (103563660): semaphorin 3 [K06840]
- SEMA5A (103546536): semaphorin 5 [K06841]
- SEMA5B (103562919): semaphorin 5 [K06841]
- SEMA6B (103545305): semaphorin 6 [K06842]
- SEMA6D (103546903): semaphorin 6 [K06842]
- SEMA6C (103547667): semaphorin 6 [K06842]
- SEMA6A (103555683): semaphorin 6 [K06842]
- NTN1 (103556978): netrin 1 [K06843]
- NTN3 (103545380): netrin 3 [K06844]
- NTN4 (103561937): netrin 4 [K06845]
- PTPN11 (103557133): protein tyrosine phosphatase, non-receptor type 11 [K07293; EC 3.1.3.48]
- 103558567: tyrosine-protein phosphatase non-receptor type 11-like [K07293; EC 3.1.3.48]
- NCK1 (103540015): NCK adaptor protein 1 [K07365]
- ABLIM1 (103540359): actin-binding LIM protein [K07520]
- ABLIM3 (103556283): actin-binding LIM protein [K07520]
- ABLIM2 (103567443): actin-binding LIM protein [K07520]
- UNC5B (103549410): netrin receptor unc-5 [K07521]
- UNC5D (103554231): netrin receptor unc-5 [K07521]
- UNC5C (103557056): netrin receptor unc-5 [K07521]
- UNC5A (103557322): netrin receptor unc-5 [K07521]
- NTNG1 (103550105): netrin G1 [K07522]
- LRRC4C (103550312): leucine rich repeat containing 4C [K07523]
- NGEF (103565568): neuronal guanine nucleotide exchange factor [K07525]
- SRGAP2 (103553827): SLIT-ROBO Rho GTPase activating protein 2 [K07526]
- SRGAP1 (103553857): SLIT-ROBO Rho GTPase activating protein 1 [K07526]
- SRGAP3 (103559120): SLIT-ROBO Rho GTPase activating protein 3 [K07526]
- FES (103546243): FES proto-oncogene, tyrosine kinase [K07527; EC 2.7.10.2]
- DPYSL2 (103561081): dihydropyrimidinase-related protein 2 [K07528]
- RHOD (103560131): Ras homolog gene family, member D [K07530]
- RND1 (103552195): Rho family GTPase 1 [K07531]
- ARHGEF12 (103546845): rho guanine nucleotide exchange factor 12 isoform X2 [K07532]
- KRAS (103546629): KRAS proto-oncogene, GTPase [K07827]
- 139085032: GTPase KRas [K07827]
- NRAS (103552675): neuroblastoma RAS viral oncogene homolog [K07828]
- RRAS (139085512): ras-related protein R-Ras [K07829]
- RAC2 (103564464): ras-related C3 botulinum toxin substrate 2 (rho family, small GTP binding protein Rac2) [K07860]
- RAC3 (103551104): ras-related C3 botulinum toxin substrate 3 (rho family, small GTP binding protein Rac3) [K07861]
- CXCL12 (103561655): C-X-C motif chemokine ligand 12 [K10031]
- SHH (103559504): sonic hedgehog [K11988]
- MYL5 (103566770): myosin light chain 5-like [K12753]
- MYL9 (103557622): myosin light chain 9 [K12755]
- 103559953: myosin regulatory light chain 12B [K12757]
- 103559954: myosin regulatory light polypeptide 9 [K12757]
- BMPR1B (103557055): bone morphogenetic protein receptor type 1B [K13578; EC 2.7.11.30]
- LRRC4 (103542351): leucine rich repeat containing 4 [K16351]
- NTNG2 (103565229): netrin G2 [K16359]
- BMP7 (103557771): bone morphogenetic protein 7 [K16621]
- 103557772: uncharacterized LOC103557772 [K16621]
- NFATC2 (103554877): nuclear factor of activated T-cells 2 [K17332]
- NFATC3 (103549708): nuclear factor of activated T-cells 3 [K17333]
- NFATC4 (103561060): nuclear factor of activated T-cells 4 [K17334]
- ROCK2 (103557393): Rho associated coiled-coil containing protein kinase 2 [K17388; EC 2.7.11.39]
- PRKCZ (103559872): protein kinase [K18952; EC 2.7.11.13]
- NCK2 (103562116): NCK adaptor protein 2 [K19862]
- GDF7 (103544587): growth/differentiation factor 7 [K20013]
- BOC (103552790): BOC cell adhesion associated, oncogene regulated [K20020]
- RGMA (103558627): repulsive guidance molecule family member a [K23096]

This pathway is Axon guidance - Equus przewalskii (Przewalski's horse).
KEGG pathway epz04360
Class: Organismal Systems > Development and regeneration
